# Protein biosynthesis > organelle machinery > mitochondrial ribosome > large ribosomal subunit proteome > component mtRPL18

Organism: Calamus simplicifolius
Source: MapMan bin assignment (PLAZA 5.0)

Genes assigned to this bin (2):
- CALSI_Maker00027375
- CALSI_Maker00046815

Identifier: 17.7.1.1.17
Parent bin: Protein biosynthesis > organelle machinery > mitochondrial ribosome > large ribosomal subunit proteome
